Carbohydrate-active enzymes of one genome, by CAZy family (locus or protein name [GenBank protein]).
Glycoside Hydrolases (GH) in 16 proteins; GlycosylTransferases (GT) in 42 proteins; Carbohydrate Esterases (CE) in 4 proteins; Carbohydrate-Binding Modules (CBM) in 4 proteins

GH1
  L0Z65_09695 [XHE57245.1]
GH16
  L0Z65_18330 [XHE59916.1]
GH18+CE4+GT2
  L0Z65_12565 [XHE57691.1]
GH23
  L0Z65_10450 [XHE57357.1]
  L0Z65_06600 [XHE59407.1]
  L0Z65_17190 [XHE58380.1]
  L0Z65_04705 [XHE59131.1]
GH25
  L0Z65_16690 [XHE58302.1]
GH42
  L0Z65_09955 [XHE57281.1]
GH103
  L0Z65_07290 [XHE59509.1]
  L0Z65_13200 [XHE57792.1]
  L0Z65_15680 [XHE58155.1]
GH108
  L0Z65_05160 [XHE59198.1]
  L0Z65_04070 [XHE59036.1]
GH188
  L0Z65_07010 [XHE59461.1]
GHnc
  L0Z65_14915 [XHE58043.1]
GT1
  L0Z65_11340 [XHE57491.1]
  L0Z65_11320 [XHE57489.1]
GT2
  L0Z65_10210 [XHE57325.1]
  L0Z65_18295 (fragment) [XHE59909.1]
  L0Z65_00415 [XHE58461.1]
  L0Z65_05440 [XHE59233.1]
  L0Z65_18320 [XHE59914.1]
  L0Z65_10865 [XHE57421.1]
  L0Z65_10890 [XHE57425.1]
  L0Z65_11010 [XHE57442.1]
  L0Z65_12375 [XHE57658.1]
  L0Z65_07390 (MdoH) [XHE59524.1]
  L0Z65_17445 (fragment) [XHE59879.1]
  L0Z65_18285 [XHE59907.1]
  L0Z65_18315 [XHE59913.1]
GT4
  L0Z65_11330 (fragment) [XHE59799.1]
  L0Z65_10895 [XHE57426.1]
  L0Z65_08485 [XHE59697.1]
  L0Z65_17440 (fragment) [XHE59878.1]
  L0Z65_11325 [XHE57490.1]
  L0Z65_17435 (fragment) [XHE59877.1]
GT11
  L0Z65_15040 [XHE58061.1]
GT14
  L0Z65_16910 [XHE58338.1]
  L0Z65_13475 [XHE57828.1]
GT19
  L0Z65_06505 (LpxB) [XHE59393.1]
GT25
  L0Z65_15065 (fragment) [XHE58065.1]
GT26
  L0Z65_10850 [XHE57419.1]
GT30
  L0Z65_14820 [XHE58032.1]
  L0Z65_08480 [XHE59696.1]
GT32+GTnc
  L0Z65_02805 [XHE58839.1]
GT41
  L0Z65_05020 [XHE59176.1]
GT51
  L0Z65_13395 (MtgA) [XHE57819.1]
  L0Z65_12855 (PbpC) [XHE59807.1]
GT107+GT107
  L0Z65_09125 [XHE57159.1]
GT119
  L0Z65_08770 (FtsW) [XHE57107.1]
  L0Z65_01095 (RodA) [XHE58570.1]
GTnc
  L0Z65_18280 [XHE59906.1]
  L0Z65_08110 [XHE59638.1]
  L0Z65_02800 [XHE58838.1]
  L0Z65_18530 [XHE59949.1]
CE4
  L0Z65_10800 (PuuE) [XHE57412.1]
CE9
  L0Z65_00400 (NagA) [XHE58458.1]
CE11
  L0Z65_08720 (LpxC) [XHE57101.1]
CBM50
  L0Z65_13130 [XHE57781.1]
  L0Z65_04480 [XHE59101.1]
  L0Z65_13125 [XHE57780.1]
CBM50+CBM50
  L0Z65_08200 [XHE59652.1]

Together, these records describe Phaeobacter sp. BS52.